One subsystem of EMBL GEMs Cetobacterium ceti ATCC 700028, a genome-scale metabolic model of Cetobacterium ceti ATCC 700028: 4 reactions and 4 genes.
The model file names no subsystems; reactions are grouped by the subsystem or pathway that their identifiers have in BiGG, VMH, KEGG or MetaCyc, so a group may be only a fragment of its pathway.

reaction | equation | compartment | EC | gene rule | PMID
DCMP deaminase | DCMP + H+ + H2O ⇌ DUMP + Ammonium | cytosol | 3.5.4.12 | WP_078693579.1 | -
Pyrimidine-nucleoside phosphorylase (cytosine) | Cytosine + Alpha-D-Ribose 1-phosphate → Cytidine + Phosphate | cytosol | 2.4.2.2 | WP_078693794.1 | -
ITP:cytidine 5'-phosphotransferase | Cytidine + ITP → CMP + H+ + IDP | cytosol | 2.7.1.48 | WP_078692852.1 | -
Uridine kinase (ITP:Uridine) | ITP + Uridine → H+ + IDP + UMP | cytosol | 2.7.1.48 | WP_078692700.1 or WP_078692852.1 | -

Genes: WP_078693579.1, WP_078692852.1, WP_078693794.1, WP_078692700.1

Subsystem: Pyrimidine metabolism